Predicted complex PAK4-PAK6-TNXB
Organism: Homo sapiens
Complex Portal accession: CPX-17554

Components:
- PAK4 (Serine/threonine-protein kinase PAK 4, UniProt O96013)
- TNXB (Tenascin-X, UniProt P22105)
- PAK6 (Serine/threonine-protein kinase PAK 6, UniProt Q9NQU5)

hu.MAP: huMAP3_14454.1
Evidence: machine learning method evidence used in automatic assertion (ECO:0008004)